DTTP biosynthesis in Amphiplicatus metriothermophilus

Class: Pyrimidine metabolism. Proteins placed by automatic annotation (unreviewed entries).

Member: thymidylate synthase (EC 2.1.1.45). Genes: thyA (SAMN06297382_1521, A0A239PRG0)
  dUMP + (6R)-5,10-methylene-5,6,7,8-tetrahydrofolate = 7,8-dihydrofolate + dTMP [RHEA:12104]
